Erythritol degradation in Phaeovulum veldkampii DSM 11550

Class: Carbohydrate metabolism. Proteins placed by automatic annotation (unreviewed entries).

Member: L-erythrulose-1-phosphate isomerase (EC 5.3.1.33). Genes: tpiA (C5F46_09260, A0A2T4JHV3)
  L-erythrulose 1-phosphate = D-erythrulose 4-phosphate [RHEA:49588]
